Organism: Streptomyces kasugaensis. Proteins placed by automatic annotation (unreviewed entries).

Member: glycerol-3-phosphate dehydrogenase [NAD(P)(+)] (EC 1.1.1.94); glycerol-3-phosphate dehydrogenase (NAD(+)) (EC 1.1.1.8). Genes: gpsA (EYS09_02645, A0A4Q9I0K4)
  sn-glycerol 3-phosphate + NAD(+) = dihydroxyacetone phosphate + NADH + H(+) [RHEA:11092]
  sn-glycerol 3-phosphate + NADP(+) = dihydroxyacetone phosphate + NADPH + H(+) [RHEA:11096]

Pathway: glycerophospholipid metabolism (membrane lipid metabolism) in Streptomyces kasugaensis.
